Amino acid metabolism > degradation > branched-chain amino acid > acyl-CoA dehydrogenase oxidation
Triticum turgidum, MapMan bin assignment (PLAZA 5.0)

Identifier: 4.2.7.8
Parent bin: Amino acid metabolism > degradation > branched-chain amino acid
Child terms with annotated genes: Amino acid metabolism > degradation > branched-chain amino acid > acyl-CoA dehydrogenase oxidation > ETF electron transfer flavoprotein heterodimer (4); Amino acid metabolism > degradation > branched-chain amino acid > acyl-CoA dehydrogenase oxidation > electron transfer flavoprotein-ubiquinone oxidoreductase (ETF-QO) (2)

Amino acid metabolism > degradation > branched-chain amino acid > acyl-CoA dehydrogenase oxidation > ETF electron transfer flavoprotein heterodimer (4):
TRITD6Bv1G224270, TRITD7Av1G219490, TRITD6Av1G223780, TRITD4Av1G220830

Amino acid metabolism > degradation > branched-chain amino acid > acyl-CoA dehydrogenase oxidation > electron transfer flavoprotein-ubiquinone oxidoreductase (ETF-QO) (2):
TRITD1Av1G114970, TRITD1Bv1G119550
